Organism: Oryza sativa Kitaake
Source: MapMan bin assignment (PLAZA 5.0)

Genes assigned to this bin (2):
- OsKitaake04g258200
- OsKitaake04g283900

MapMan bin: Vesicle trafficking > Golgi-ER retrograde trafficking > Coat protein I (COPI) coatomer machinery > coat protein complex > subunit epsilon
Identifier: 22.2.1.1.3
Parent bin: Vesicle trafficking > Golgi-ER retrograde trafficking > Coat protein I (COPI) coatomer machinery > coat protein complex
